One subsystem of EMBL GEMs Brevibacillus panacihumi W25, a genome-scale metabolic model of Brevibacillus panacihumi W25: 4 reactions and 7 genes.
The model file names no subsystems; reactions are grouped by the subsystem or pathway that their identifiers have in BiGG, VMH, KEGG or MetaCyc, so a group may be only a fragment of its pathway.

1. Lacaldehyde reductase (R-propane-1,2-diol forming), EC 1.1.1.77
   H+ + D-Lactaldehyde + NADH ⇌ (R)-Propane-1,2-diol + NAD+  (cytosol)
   Genes: WP_023557786.1

2. Methylglyoxal synthase, EC 4.2.3.3
   Dihydroxyacetone phosphate → Methylglyoxal + Phosphate  (cytosol)
   Genes: WP_023554395.1 or WP_023556506.1 (can also be spontaneous)

3. Lactoylglutathione lyase, EC 4.4.1.5
   Reduced glutathione + Methylglyoxal → (R)-S-Lactoylglutathione  (cytosol)
   Genes: WP_023558346.1

4. Hydroxyacylglutathione hydrolase, EC 3.1.2.6
   H2O + (R)-S-Lactoylglutathione → Reduced glutathione + H+ + D-Lactate  (cytosol)
   Genes: WP_023557449.1 or WP_023557682.1 or WP_051410151.1

Subsystem: Methylglyoxal Metabolism